UDP-alpha-D-glucuronate biosynthesis in Pseudoduganella lutea

Class: Nucleotide-sugar biosynthesis. Proteins placed by automatic annotation (unreviewed entries).

Sub-pathway: UDP-alpha-D-glucuronate from UDP-alpha-D-glucose
Step 1 of 1: UDP-glucose 6-dehydrogenase (EC 1.1.1.22). Genes: EWM63_05620 (A0A4P6KUU3)
  UDP-alpha-D-glucose + 2 NAD(+) + H2O = UDP-alpha-D-glucuronate + 2 NADH + 3 H(+) [RHEA:23596]
